MapMan bin: Protein modification > phosphorylation > protein aspartate phosphatase superfamily > FCP phosphatase families > subcluster D phosphatase
Species: Digitaria exilis
Database: MapMan bin assignment (PLAZA 5.0)
Identifier: 18.4.26.1.2
Parent bin: Protein modification > phosphorylation > protein aspartate phosphatase superfamily > FCP phosphatase families

Genes assigned to this bin (2):
- Dexi3A01G0007760
- Dexi3B01G0007740
